Organism: Humulus lupulus

Inferred computationally, by protein orthology, from the curated rice pathway; names of forms and residue numbers follow that pathway's proteins.

Steps (the source gives no order):

(1) Conversion of NAcGlu to N-acetylglutamyl phosphate
Inputs: NAcGlu + ATP
Outputs: N-acetylglutamyl-phosphate + ADP
Location: plastid stroma
Catalyst: HUMLU_hap_000041F_022.g1.t1, acetylglutamate kinase activity (EC 2.7.2.8)
Where:
  NAcGlu = N-acetyl-L-glutamic acid
  N-acetylglutamyl-phosphate = N-acetyl-L-gamma-glutamyl phosphate

(2) Synthesis of L-Ornithine catalyzed by deacetylase
Inputs: N-acetyl-L-ornithine + H2O
Outputs: L-Orn + CH3COO-
Location: plastid stroma
Catalyst: Homologues of Acetylornithine deacetylase, acetylornithine deacetylase activity (EC 3.5.1.16)
Where:
  N-acetyl-L-ornithine = N(2)-acetyl-L-ornithine
  L-Orn = L-ornithinium(1+)
  CH3COO- = acetic acid
  Homologues of Acetylornithine deacetylase = any of HUMLU_hap_005145F.g1.t2, HUMLU_hap_000336F_008.g2.t1, HUMLU_hap_000336F_008.g1.t1
Leads on, in another pathway, to: ornithine carbamoyltransferase; Conversion of L-Ornithine to L-citrulline; ornithine carbamoyltransferase (L-ornithine to L-citrulline)

Members (4): HUMLU_hap_000041F_022.g1.t1, HUMLU_hap_000336F_008.g1.t1, HUMLU_hap_000336F_008.g2.t1, HUMLU_hap_005145F.g1.t2

Name of the pathway: Ornithine biosynthesis
Plant Reactome R-HLH-1119539; GO: L-ornithine biosynthetic process (GO:0006592)

Part of: Amino acid biosynthesis